Transport in Oceanisphaera psychrotolerans LAM WHM ZC
Subsystem of EMBL GEMs Oceanisphaera psychrotolerans LAM WHM ZC, a genome-scale metabolic model of Oceanisphaera psychrotolerans LAM WHM ZC. It holds 59 reactions and 76 genes.
The model file names no subsystems; reactions are grouped by the subsystem or pathway that their identifiers have in BiGG, VMH, KEGG or MetaCyc, so a group may be only a fragment of its pathway.

reaction | equation | compartment | EC | gene rule | PMID
2 Phosphoglycolate transport inout via proton symport | H+ [extracellular space] + 2-Phosphoglycolate [extracellular space] <=> 2-Phosphoglycolate [cytosol] + H+ [cytosol] | several | - | - | -
L-alanine transport via ABC system | ATP [cytosol] + H2O [cytosol] + L-Alanine [extracellular space] => ADP [cytosol] + L-Alanine [cytosol] + H+ [cytosol] + Phosphate [cytosol] | several | - | WP_071472102.1 and WP_071472659.1 and WP_071472660.1 and WP_071472661.1 and WP_071472662.1 | -
L-arabinose transport via proton symport | L-Arabinose [extracellular space] + H+ [extracellular space] <=> L-Arabinose [cytosol] + H+ [cytosol] | several | - | - | -
L aspartate reversible transport via proton symport | L-Aspartate [extracellular space] + H+ [extracellular space] <=> L-Aspartate [cytosol] + H+ [cytosol] | several | - | WP_071472784.1 | -
Calcium efflux  via ABC system | ATP [cytosol] + Calcium [cytosol] + H2O [cytosol] => ADP [cytosol] + H+ [cytosol] + Phosphate [cytosol] + Calcium [extracellular space] | several | 3.6.3, 3.6.3.8 | WP_083399108.1 | -
Cadminum transport out via antiport | Cadmium [cytosol] + H+ [extracellular space] + Potassium [extracellular space] => H+ [cytosol] + Potassium [cytosol] + Cadmium [extracellular space] | several | - | - | -
Choline transport via ABC system | ATP [cytosol] + H2O [cytosol] + Choline [extracellular space] => ADP [cytosol] + Choline [cytosol] + H+ [cytosol] + Phosphate [cytosol] | several | - | WP_071471422.1 and WP_071471482.1 and WP_083398962.1 and WP_083398969.1 | -
Citrate transport in via Mn complex | Citrate [extracellular space] + H+ [extracellular space] + Mn2+ [extracellular space] => Citrate [cytosol] + H+ [cytosol] + Mn2+ [cytosol] | several | - | - | -
Citrate transport in via Ni complex | Citrate [extracellular space] + H+ [extracellular space] + Nickel [extracellular space] => Citrate [cytosol] + H+ [cytosol] + Nickel [cytosol] | several | - | - | -
CMP transport inout via proton symport | CMP [extracellular space] + H+ [extracellular space] <=> CMP [cytosol] + H+ [cytosol] | several | - | - | -
L-carnitine transport via ABC system | ATP [cytosol] + H2O [cytosol] + L-Carnitine [extracellular space] => ADP [cytosol] + L-Carnitine [cytosol] + H+ [cytosol] + Phosphate [cytosol] | several | - | - | -
D-alanine transport via proton symport | D-Alanine [extracellular space] + H+ [extracellular space] <=> D-Alanine [cytosol] + H+ [cytosol] | several | - | WP_083399048.1 | -
Iron (II) transport via ABC system | ATP [cytosol] + H2O [cytosol] + Fe2+ [extracellular space] => ADP [cytosol] + Fe2+ [cytosol] + H+ [cytosol] + Phosphate [cytosol] | several | - | WP_071473012.1 | -
Fumarate reversible transport via symport | Fumarate [extracellular space] + H+ [extracellular space] <=> Fumarate [cytosol] + H+ [cytosol] | several | - | WP_071471528.1 | -
D-gluconate transport via proton symport, reversible | D-Gluconate [extracellular space] + H+ [extracellular space] <=> D-Gluconate [cytosol] + H+ [cytosol] | several | - | WP_071473755.1 | -
L-glutamate transport via ABC system | ATP [cytosol] + H2O [cytosol] + L-Glutamate [extracellular space] => ADP [cytosol] + L-Glutamate [cytosol] + H+ [cytosol] + Phosphate [cytosol] | several | 3.6.3.21 | WP_071471172.1 and WP_071471249.1 | -
L glutamate transport via proton symport  reversible | L-Glutamate [extracellular space] + H+ [extracellular space] <=> L-Glutamate [cytosol] + H+ [cytosol] | several | - | WP_071472345.1 or WP_071472784.1 or WP_071473426.1 or WP_071473890.1 | -
Na+/glutamate symport | L-Glutamate [extracellular space] + Sodium [extracellular space] => L-Glutamate [cytosol] + Sodium [cytosol] | several | - | WP_071472784.1 or WP_071473426.1 or WP_071473890.1 | -
Glycine transport via ABC system | ATP [cytosol] + H2O [cytosol] + Glycine [periplasm] => ADP [cytosol] + Glycine [cytosol] + H+ [cytosol] + Phosphate [cytosol] | several | - | WP_071473612.1 and WP_071473613.1 and WP_071473614.1 and WP_071473673.1 | -
Glycine betaine transport via ABC system | ATP [cytosol] + H2O [cytosol] + Glycine betaine [extracellular space] => ADP [cytosol] + Glycine betaine [cytosol] + H+ [cytosol] + Phosphate [cytosol] | several | - | (WP_071472409.1 and WP_071472830.1 and WP_083399075.1) or (WP_071471422.1 and WP_071471482.1 and WP_083398962.1 and WP_083398969.1) | -
Glycine betaine transport via proton symport, reversible | Glycine betaine [extracellular space] + H+ [extracellular space] <=> Glycine betaine [cytosol] + H+ [cytosol] | several | - | WP_071472816.1 or WP_071473599.1 or WP_083399078.1 | -
Glycerol-3-phosphate : phosphate antiporter | Phosphate [cytosol] + Glycerol 3-phosphate [extracellular space] => Glycerol 3-phosphate [cytosol] + Phosphate [extracellular space] | several | - | WP_071473738.1 | -
Hexadecanoate transport via proton symport | H+ [periplasm] + Hexadecanoate (n-C16:0) [periplasm] => H+ [cytosol] + Hexadecanoate (n-C16:0) [cytosol] | several | - | WP_071471760.1 | -
Mercury transport | Hg2+ [extracellular space] <=> Hg2+ [cytosol] | several | - | - | -
L-isoleucine transport via ABC system | ATP [cytosol] + H2O [cytosol] + L-Isoleucine [extracellular space] => ADP [cytosol] + H+ [cytosol] + L-Isoleucine [cytosol] + Phosphate [cytosol] | several | - | WP_071472102.1 and WP_071472659.1 and WP_071472660.1 and WP_071472661.1 and WP_071472662.1 | -
L isoleucine reversible transport via proton symport | H+ [extracellular space] + L-Isoleucine [extracellular space] <=> H+ [cytosol] + L-Isoleucine [cytosol] | several | - | WP_071472976.1 or (WP_071473448.1 and WP_071473449.1) | -
Potassium transport via uniport (facilitated diffusion) | Potassium [extracellular space] => Potassium [cytosol] | several | - | WP_083399035.1 | -
L-leucine transport via ABC system | ATP [cytosol] + H2O [cytosol] + L-Leucine [extracellular space] => ADP [cytosol] + H+ [cytosol] + L-Leucine [cytosol] + Phosphate [cytosol] | several | - | WP_071472102.1 and WP_071472659.1 and WP_071472660.1 and WP_071472661.1 and WP_071472662.1 | -
L leucine reversible transport via proton symport | H+ [extracellular space] + L-Leucine [extracellular space] <=> H+ [cytosol] + L-Leucine [cytosol] | several | - | WP_071472976.1 or (WP_071473448.1 and WP_071473449.1) | -
L-leucine transport in via sodium symport | L-Leucine [periplasm] + Sodium [periplasm] <=> L-Leucine [cytosol] + Sodium [cytosol] | several | - | WP_071472976.1 | -
L lysine transport out via proton antiport reversible | L-Lysine [cytosol] + H+ [extracellular space] => H+ [cytosol] + L-Lysine [extracellular space] | several | - | WP_071473933.1 | -
Malate HNa lactate antiporter | L-Lactate [cytosol] + Sodium [cytosol] + 2 H+ [extracellular space] + L-Malate [extracellular space] => 2 H+ [cytosol] + L-Malate [cytosol] + L-Lactate [extracellular space] + Sodium [extracellular space] | several | - | WP_071472775.1 | -
L malate reversible transport via proton symport | H+ [extracellular space] + L-Malate [extracellular space] <=> H+ [cytosol] + L-Malate [cytosol] | several | - | WP_071471528.1 | -
MAN1P transport inout via proton symport | H+ [extracellular space] + D-Mannose 1-phosphate [extracellular space] <=> H+ [cytosol] + D-Mannose 1-phosphate [cytosol] | several | - | - | -
Magnesium transport in/out via permease (no H+) | Magnesium [extracellular space] => Magnesium [cytosol] | several | - | WP_071472492.1 or WP_071473906.1 | -
NADH: quinone oxidoreductas, NQR-type | 4 H+ [cytosol] + Sodium [cytosol] + NADH [cytosol] + Ubiquinone-8 [cytosol] => NAD+ [cytosol] + Ubiquinol-8 [cytosol] + 3 H+ [periplasm] + Sodium [periplasm] | several | - | WP_071471539.1 and WP_071471540.1 and WP_071471541.1 and WP_071471542.1 and WP_071471543.1 and WP_071471544.1 | -
Sodium proton antiporter (H:NA is 2) | Sodium [cytosol] + 2 H+ [extracellular space] => 2 H+ [cytosol] + Sodium [extracellular space] | several | - | WP_071472460.1 or WP_071473158.1 | -
Ammonia ireversible transport (periplasm) | H+ [periplasm] + Ammonium [periplasm] => H+ [cytosol] + Ammonium [cytosol] | several | - | WP_071472151.1 | -
Nitrite transport in via proton symport, reversible | H+ [extracellular space] + Nitrite [extracellular space] <=> H+ [cytosol] + Nitrite [cytosol] | several | - | - | -
O-antigen unit (O5) translocase | H+ [periplasm] + Undecaprenyl diphosphate galactose-rhamnose-mannose-abequose-acetyl [cytosol] => H+ [cytosol] + Undecaprenyl diphosphate galactose-rhamnose-mannose-abequose-acetyl [periplasm] | several | - | - | -
O-antigen unit (O5) translocase | Undecaprenyl diphosphate galactose-rhamnose-mannose-abequose-acetyl [periplasm] => Undecaprenyl diphosphate galactose-rhamnose-mannose-abequose-acetyl [extracellular space] | several | - | - | -
Octadecanoate transport via proton symport | H+ [periplasm] + Octadecanoate (n-C18:0) [periplasm] => H+ [cytosol] + Octadecanoate (n-C18:0) [cytosol] | several | - | WP_083399118.1 | -
Octadecenoate transport via proton symport | H+ [periplasm] + Octadecenoate (n-C18:1) [periplasm] => H+ [cytosol] + Octadecenoate (n-C18:1) [cytosol] | several | - | WP_083399118.1 | -
Phosphate transport in/out via three Na+ symporter | 3 Sodium [extracellular space] + Phosphate [extracellular space] => 3 Sodium [cytosol] + Phosphate [cytosol] | several | - | WP_071471821.1 | -
L-proline transport via ABC system | ATP [cytosol] + H2O [cytosol] + L-Proline [extracellular space] => ADP [cytosol] + H+ [cytosol] + Phosphate [cytosol] + L-Proline [cytosol] | several | - | WP_071473744.1 and WP_071473745.1 and WP_071473746.1 | -
Putrescine transport via ABC system | ATP [cytosol] + H2O [cytosol] + Putrescine [extracellular space] => ADP [cytosol] + H+ [cytosol] + Phosphate [cytosol] + Putrescine [cytosol] | several | 3.6.3.31 | (WP_071471714.1 and WP_071471715.1 and WP_071471716.1 and WP_071471748.1) or (WP_071474083.1 and WP_071474084.1 and WP_071474085.1 and WP_083399196.1) | -
D-ribose transport via ABC system | ATP [cytosol] + H2O [cytosol] + D-Ribose [extracellular space] => ADP [cytosol] + H+ [cytosol] + Phosphate [cytosol] + D-Ribose [cytosol] | several | 3.6.3.17 | WP_071473575.1 and WP_071473576.1 and WP_071473577.1 and WP_071473578.1 | -
Sulfate transport in via proton symport | H+ [extracellular space] + Sulfate [extracellular space] => H+ [cytosol] + Sulfate [cytosol] | several | - | WP_071471357.1 | -
Spermidine transport via ABC system | ATP [cytosol] + H2O [cytosol] + Spermidine [extracellular space] => ADP [cytosol] + H+ [cytosol] + Phosphate [cytosol] + Spermidine [cytosol] | several | 3.6.3.31 | WP_071474083.1 and WP_071474084.1 and WP_071474085.1 and WP_083399196.1 | -
Sulfur diffusion | Sulfur [extracellular space] <=> Sulfur [cytosol] | several | - | none (spontaneous) | -
Sulfate transport via ABC system | ATP [cytosol] + H2O [cytosol] + Sulfate [extracellular space] => ADP [cytosol] + H+ [cytosol] + Phosphate [cytosol] + Sulfate [cytosol] | several | 3.6.3.25 | WP_071471244.1 | -
Thiamine transport via ABC system | ATP [cytosol] + H2O [cytosol] + Thiamin [extracellular space] => ADP [cytosol] + H+ [cytosol] + Phosphate [cytosol] + Thiamin [cytosol] | several | - | WP_071474221.1 and WP_071474222.1 and WP_071474230.1 | -
Thiosulfate transport via ABC system | ATP [cytosol] + H2O [cytosol] + Thiosulfate [extracellular space] => ADP [cytosol] + H+ [cytosol] + Phosphate [cytosol] + Thiosulfate [cytosol] | several | 3.6.3.25 | WP_071471244.1 | -
Uracil transport in via proton symport | H+ [extracellular space] + Uracil [extracellular space] => H+ [cytosol] + Uracil [cytosol] | several | - | WP_071471926.1 or WP_083399179.1 | -
Urate permease | H+ [extracellular space] + Urate [extracellular space] <=> H+ [cytosol] + Urate [cytosol] | several | - | WP_071473696.1 | -
L-valine transport via ABC system | ATP [cytosol] + H2O [cytosol] + L-Valine [extracellular space] => ADP [cytosol] + H+ [cytosol] + Phosphate [cytosol] + L-Valine [cytosol] | several | - | WP_071472102.1 and WP_071472659.1 and WP_071472660.1 and WP_071472661.1 and WP_071472662.1 | -
L valine reversible transport via proton symport | H+ [extracellular space] + L-Valine [extracellular space] <=> H+ [cytosol] + L-Valine [cytosol] | several | - | WP_071472976.1 or (WP_071473448.1 and WP_071473449.1) | -
Xanthine transport in via proton symport | H+ [extracellular space] + Xanthine [extracellular space] => H+ [cytosol] + Xanthine [cytosol] | several | - | WP_071472156.1 or WP_071473696.1 | -
D-xylose transport in via proton symport | H+ [extracellular space] + D-Xylose [extracellular space] => H+ [cytosol] + D-Xylose [cytosol] | several | - | WP_071471898.1 | -

Genes: WP_071472102.1, WP_071472659.1, WP_071472660.1, WP_071472661.1, WP_071472662.1, WP_071472784.1, WP_083399108.1, WP_071471422.1, WP_071471482.1, WP_083398962.1, WP_083398969.1, WP_083399048.1, WP_071473012.1, WP_071471528.1, WP_071473755.1, WP_071471172.1, WP_071471249.1, WP_071472345.1, WP_071473426.1, WP_071473890.1, WP_071473612.1, WP_071473613.1, WP_071473614.1, WP_071473673.1, WP_071472409.1, WP_071472830.1, WP_083399075.1, WP_071472816.1, WP_071473599.1, WP_083399078.1, WP_071473738.1, WP_071471760.1, WP_071472976.1, WP_071473448.1, WP_071473449.1, WP_083399035.1, WP_071473933.1, WP_071472775.1, WP_071472492.1, WP_071473906.1, WP_071471539.1, WP_071471540.1, WP_071471541.1, WP_071471542.1, WP_071471543.1, WP_071471544.1, WP_071472460.1, WP_071473158.1, WP_071472151.1, WP_083399118.1, WP_071471821.1, WP_071473744.1, WP_071473745.1, WP_071473746.1, WP_071471714.1, WP_071471715.1, WP_071471716.1, WP_071471748.1, WP_071474083.1, WP_071474084.1, WP_071474085.1, WP_083399196.1, WP_071473575.1, WP_071473576.1, WP_071473577.1, WP_071473578.1, WP_071471357.1, WP_071471244.1, WP_071474221.1, WP_071474222.1, WP_071474230.1, WP_071471926.1, WP_083399179.1, WP_071473696.1, WP_071472156.1, WP_071471898.1